L-methionine biosynthesis via de novo pathway in Allochromatium humboldtianum

Class: Amino-acid biosynthesis. Proteins placed by automatic annotation (unreviewed entries).

Sub-pathway: L-homoserine from L-aspartate
Step 1 of 3: aspartate kinase (EC 2.7.2.4). Genes: HW932_16940 (A0A850RFH4)
  L-aspartate + ATP = 4-phospho-L-aspartate + ADP [RHEA:23776]
Step 2 of 3: aspartate-semialdehyde dehydrogenase (EC 1.2.1.11). Genes: asd (HW932_13910, A0A850RDP5)
  L-aspartate 4-semialdehyde + phosphate + NADP(+) = 4-phospho-L-aspartate + NADPH + H(+) [RHEA:24284]
Step 3 of 3: homoserine dehydrogenase (EC 1.1.1.3). Genes: HW932_14265 (A0A850RDW8)
  L-homoserine + NAD(+) = L-aspartate 4-semialdehyde + NADH + H(+) [RHEA:15757]

Sub-pathway: O-acetyl-L-homoserine from L-homoserine
Step 1 of 1: homoserine O-acetyltransferase (EC 2.3.1.31). Genes: metX (HW932_06760, A0A850RDD5)
  L-homoserine + acetyl-CoA = O-acetyl-L-homoserine + CoA [RHEA:13701]

Sub-pathway: O-succinyl-L-homoserine from L-homoserine
Step 1 of 1: homoserine O-succinyltransferase (EC 2.3.1.46). Genes: metAS (HW932_10285, A0A850RFC7)
  L-homoserine + succinyl-CoA = O-succinyl-L-homoserine + CoA [RHEA:22008]

Sub-pathway: L-homocysteine from O-succinyl-L-homoserine
Step 1 of 1. Genes: metZ (HW932_14155, A0A850R926)
  O-succinyl-L-homoserine + hydrogen sulfide = L-homocysteine + succinate [RHEA:27826]

Sub-pathway: L-methionine from L-homocysteine (MetE route)
Step 1 of 1: 5-methyltetrahydropteroyltriglutamate--homocysteine S-methyltransferase (EC 2.1.1.14). Genes: metE (HW932_11595, A0A850RAY5)
  5-methyltetrahydropteroyltri-L-glutamate + L-homocysteine = tetrahydropteroyltri-L-glutamate + L-methionine [RHEA:21196]

Sub-pathway: L-methionine from L-homocysteine (MetH route)
Step 1 of 1: methionine synthase (EC 2.1.1.13). Genes: metH (HW932_19060, A0A850RBI3)
  (6S)-5-methyl-5,6,7,8-tetrahydrofolate + L-homocysteine = (6S)-5,6,7,8-tetrahydrofolate + L-methionine [RHEA:11172]
